# Citrate cycle (TCA cycle) - Rhizobiales bacterium NRL2
KEGG pathway rbm00020
Organism: Rhizobiales bacterium NRL2 (Prokaryotes > Bacteria > Alphaproteobacteria > unclassified Rhizobiales)
Genes are placed on KEGG's reference pathway by orthology. The organism may not use every step.
Class: Metabolism > Carbohydrate metabolism

The citrate cycle (TCA cycle, Krebs cycle) is an important aerobic pathway for the final steps of the oxidation of carbohydrates and fatty acids. The cycle starts with acetyl-CoA, the activated form of acetate, derived from glycolysis and pyruvate oxidation for carbohydrates and from beta oxidation of fatty acids. The two-carbon acetyl group in acetyl-CoA is transferred to the four-carbon compound of oxaloacetate to form the six-carbon compound of citrate. In a series of reactions two carbons in citrate are oxidized to CO2 and the reaction pathway supplies NADH for use in the oxidative phosphorylation and other metabolic processes. The pathway also supplies important precursor metabolites including 2-oxoglutarate. At the end of the cycle the remaining four-carbon part is transformed back to oxaloacetate. According to the genome sequence data, many organisms seem to lack genes for the full cycle, but contain genes for specific segments.

[Citrate cycle (TCA cycle, Krebs cycle) (module M00009, complete in this genome)]
1) Acetyl-CoA + Oxaloacetate <=> Citrate. Citrate + CoA <=> Acetyl-CoA + H2O + Oxaloacetate (R00351, EC 2.3.3.1). Catalysed by citrate synthase: TEF_17900, TEF_11050.
2) Citrate <=> Isocitrate. Citrate <=> cis-Aconitate + H2O (R01325, EC 4.2.1.3). Catalysed by aconitate hydratase: TEF_08935, TEF_13430. Then: Isocitrate <=> cis-Aconitate + H2O (R01900, EC 4.2.1.3). Catalysed by aconitate hydratase: TEF_08935, TEF_13430. Alternatively: Citrate <=> Isocitrate (R01324, EC 4.2.1.3). Catalysed by aconitate hydratase: TEF_08935, TEF_13430.
3) Isocitrate => 2-Oxoglutarate. Isocitrate + NADP+ <=> Oxalosuccinate + NADPH + H+ (R01899, EC 1.1.1.42). Catalysed by isocitrate dehydrogenase: TEF_03485. Then: Oxalosuccinate <=> 2-Oxoglutarate + CO2 (R00268, EC 1.1.1.42). Catalysed by isocitrate dehydrogenase: TEF_03485. Alternatively: Isocitrate + NADP+ <=> 2-Oxoglutarate + CO2 + NADPH + H+ (R00267, EC 1.1.1.42). Catalysed by isocitrate dehydrogenase: TEF_03485.
4) 2-Oxoglutarate + Enzyme N6-(lipoyl)lysine => [Dihydrolipoyllysine-residue succinyltransferase] S-succinyldihydrolipoyllysine. 2-Oxoglutarate + Thiamin diphosphate <=> 3-Carboxy-1-hydroxypropyl-ThPP + CO2 (R00621, EC 1.2.4.2). Catalysed by 2-oxoglutarate dehydrogenase E1 component: TEF_19570. Then: 3-Carboxy-1-hydroxypropyl-ThPP + Enzyme N6-(lipoyl)lysine <=> [Dihydrolipoyllysine-residue succinyltransferase] S-succinyldihydrolipoyllysine + Thiamin diphosphate (R03316, EC 1.2.4.2). Catalysed by 2-oxoglutarate dehydrogenase E1 component: TEF_19570. Alternatively: 2-Oxoglutarate + Enzyme N6-(lipoyl)lysine <=> [Dihydrolipoyllysine-residue succinyltransferase] S-succinyldihydrolipoyllysine + CO2 (R01700, EC 1.2.4.2). Catalysed by 2-oxoglutarate dehydrogenase E1 component: TEF_19570.
5) [Dihydrolipoyllysine-residue succinyltransferase] S-succinyldihydrolipoyllysine <=> Succinyl-CoA + Enzyme N6-(dihydrolipoyl)lysine. Succinyl-CoA + Enzyme N6-(dihydrolipoyl)lysine <=> CoA + [Dihydrolipoyllysine-residue succinyltransferase] S-succinyldihydrolipoyllysine (R02570, EC 2.3.1.61). Catalysed by 2-oxoglutarate dehydrogenase E2 component (dihydrolipoamide succinyltransferase): TEF_19575.
6) Enzyme N6-(dihydrolipoyl)lysine <=> Enzyme N6-(lipoyl)lysine. Enzyme N6-(dihydrolipoyl)lysine + NAD+ <=> Enzyme N6-(lipoyl)lysine + NADH + H+ (R07618, EC 1.8.1.4). Catalysed by dihydrolipoyl dehydrogenase: TEF_09665, TEF_19580.
  Alternative to steps 4-5: 2-Oxoglutarate <=> Succinyl-CoA. 2 Reduced ferredoxin + Succinyl-CoA + CO2 + 2 H+ <=> 2 Oxidized ferredoxin + 2-Oxoglutarate + CoA (R01197, EC 1.2.7.11, 1.2.7.3). Catalysed by 2-oxoglutarate/2-oxoacid ferredoxin oxidoreductase subunit alpha: TEF_16165; 2-oxoglutarate/2-oxoacid ferredoxin oxidoreductase subunit beta: TEF_16160.
7) Succinyl-CoA <=> Succinate. ATP + Succinate + CoA <=> ADP + Orthophosphate + Succinyl-CoA (R00405, EC 6.2.1.5). Catalysed by succinyl-CoA synthetase alpha subunit: TEF_19565; succinyl-CoA synthetase beta subunit: TEF_19560.
8) Succinate <=> Fumarate. Quinone + Succinate <=> Hydroquinone + Fumarate (R02164, EC 1.3.5.1). Catalysed by succinate dehydrogenase flavoprotein subunit: TEF_20230; succinate dehydrogenase iron-sulfur subunit: TEF_20225; succinate dehydrogenase cytochrome b subunit: TEF_20240; succinate dehydrogenase membrane anchor subunit: TEF_20235.
9) Fumarate <=> (S)-Malate. (S)-Malate <=> Fumarate + H2O (R01082, EC 4.2.1.2). Catalysed by fumarate hydratase, class I: TEF_07455; fumarate hydratase, class II: TEF_12945.
10) (S)-Malate <=> Oxaloacetate. (S)-Malate + NAD+ <=> Oxaloacetate + NADH + H+ (R00342, EC 1.1.1.37). Catalysed by malate dehydrogenase: TEF_19555.

[Pyruvate oxidation, pyruvate => acetyl-CoA (module M00307, complete in this genome)]
1) Pyruvate + Thiamin diphosphate => 2-(alpha-Hydroxyethyl)thiamine diphosphate. Pyruvate + Thiamin diphosphate <=> 2-(alpha-Hydroxyethyl)thiamine diphosphate + CO2 (R00014, EC 1.2.4.1). Catalysed by pyruvate dehydrogenase E1 component subunit alpha: TEF_09650, TEF_13455; pyruvate dehydrogenase E1 component subunit beta: TEF_13460, TEF_09655; pyruvate dehydrogenase E1 component: TEF_09080.
2) 2-(alpha-Hydroxyethyl)thiamine diphosphate + Enzyme N6-(lipoyl)lysine <=> [Dihydrolipoyllysine-residue acetyltransferase] S-acetyldihydrolipoyllysine + Thiamin diphosphate (R03270, EC 1.2.4.1). Catalysed by pyruvate dehydrogenase E1 component subunit alpha: TEF_09650, TEF_13455; pyruvate dehydrogenase E1 component subunit beta: TEF_13460, TEF_09655; pyruvate dehydrogenase E1 component: TEF_09080.
3) [Dihydrolipoyllysine-residue acetyltransferase] S-acetyldihydrolipoyllysine <=> Acetyl-CoA + Enzyme N6-(dihydrolipoyl)lysine. Acetyl-CoA + Enzyme N6-(dihydrolipoyl)lysine <=> CoA + [Dihydrolipoyllysine-residue acetyltransferase] S-acetyldihydrolipoyllysine (R02569, EC 2.3.1.12). Catalysed by pyruvate dehydrogenase E2 component (dihydrolipoyllysine-residue acetyltransferase): TEF_13465, TEF_09660.
  Alternative to steps 1-3: Pyruvate => Acetyl-CoA. Pyruvate + CoA + NAD+ <=> Acetyl-CoA + CO2 + NADH + H+ (R00209, EC 1.2.1.104). Catalysed by pyruvate dehydrogenase E1 component subunit alpha: TEF_09650, TEF_13455; pyruvate dehydrogenase E1 component subunit beta: TEF_13460, TEF_09655; pyruvate dehydrogenase E1 component: TEF_09080; dihydrolipoyl dehydrogenase: TEF_09665, TEF_19580; pyruvate dehydrogenase E2 component (dihydrolipoyllysine-residue acetyltransferase): TEF_13465, TEF_09660. Alternatively: 2 Reduced ferredoxin + Acetyl-CoA + CO2 + 2 H+ <=> 2 Oxidized ferredoxin + Pyruvate + CoA (R01196, EC 1.2.7.11). Catalysed by 2-oxoglutarate/2-oxoacid ferredoxin oxidoreductase subunit alpha: TEF_16165; 2-oxoglutarate/2-oxoacid ferredoxin oxidoreductase subunit beta: TEF_16160.
4) Enzyme N6-(dihydrolipoyl)lysine <=> Enzyme N6-(lipoyl)lysine. Reaction R07618 (TEF_09665, TEF_19580), as in step 6 of module M00009.

[Further reactions]
  Oxaloacetate => Phosphoenolpyruvate. ATP + Oxaloacetate <=> ADP + Phosphoenolpyruvate + CO2 (R00341, EC 4.1.1.49). Catalysed by phosphoenolpyruvate carboxykinase (ATP): TEF_04300.
  Pyruvate => Oxaloacetate. ATP + Pyruvate + HCO3- <=> ADP + Orthophosphate + Oxaloacetate (R00344, EC 6.4.1.1). Catalysed by pyruvate carboxylase: TEF_05140.

[Compounds on the reference map, across all species]
Pyruvate; Acetyl-CoA; 2-Oxoglutarate; Oxaloacetate; Succinate; Thiamin diphosphate; Phosphoenolpyruvate; Succinyl-CoA; Fumarate; (S)-Malate; Citrate; Isocitrate; cis-Aconitate; 2-(alpha-Hydroxyethyl)thiamine diphosphate; Oxalosuccinate; 3-Carboxy-1-hydroxypropyl-ThPP; Enzyme N6-(lipoyl)lysine; Enzyme N6-(dihydrolipoyl)lysine; [Dihydrolipoyllysine-residue succinyltransferase] S-succinyldihydrolipoyllysine; [Dihydrolipoyllysine-residue acetyltransferase] S-acetyldihydrolipoyllysine

[Modules complete in this genome]
  Citrate cycle, first carbon oxidation, oxaloacetate => 2-oxoglutarate (M00010)
  Citrate cycle, second carbon oxidation, 2-oxoglutarate => oxaloacetate (M00011)
  Gluconeogenesis, oxaloacetate => fructose-6P (M00003)
  Citrate cycle (TCA cycle, Krebs cycle) (M00009)
  Pyruvate oxidation, pyruvate => acetyl-CoA (M00307)

[Related pathways]
  Glycolysis / Gluconeogenesis; Ascorbate and aldarate metabolism; Fatty acid biosynthesis; Fatty acid degradation; Oxidative phosphorylation; Arginine biosynthesis; Alanine, aspartate and glutamate metabolism; Valine, leucine and isoleucine degradation; Tyrosine metabolism; D-Amino acid metabolism; Glyoxylate and dicarboxylate metabolism
